Pathway: Insect hormone biosynthesis - Tigriopus californicus (tidepool copepod)
KEGG pathway tcf00981
Organism: Tigriopus californicus (tidepool copepod) (Eukaryotes > Animals > other Arthropods > Crustaceans)
Derived from the reference map by orthology, which does not show that the pathway is active here.
Only part of this genome's gene assignments is listed here.
Class: Metabolism > Metabolism of terpenoids and polyketides

[Molting hormone biosynthesis, insects, 2,22,25-trideoxyecdysone => ecdysone => 20-hydroxyecdysone (module M01013, partly present)]
Step 1: 2,22,25-Trideoxyecdysone => 2,22-Dideoxyecdysone. Reaction R08133.
Step 2: 2,22-Dideoxyecdysone => 2-Deoxyecdysone. 2,22-Dideoxyecdysone + Oxygen + 2 Reduced adrenal ferredoxin + 2 H+ <=> 2-Deoxyecdysone + 2 Oxidized adrenal ferredoxin + H2O (R08134, EC 1.14.15.44). Catalysed by 3-dehydro-2,22-dideoxyecdysone 22-hydroxylase: 131893440.
Step 3: 2-Deoxyecdysone <=> Ecdysone (R08135, EC 1.14.-.-). Catalysed by ecdysteroid 2-hydroxylase: 131877098.
Step 4: Ecdysone => 20-Hydroxyecdysone. Ecdysone + Reduced acceptor + Oxygen <=> 20-Hydroxyecdysone + Acceptor + H2O (R02374, EC 1.14.99.22). Catalysed by ecdysone 20-monooxygenase: 131890996.

[Further reactions]
- 2-trans,6-trans-Farnesal => Farnesoic acid. 2-trans,6-trans-Farnesal + NAD+ + H2O <=> Farnesoic acid + NADH + H+ (R08146, EC 1.2.1.3). Catalysed by aldehyde dehydrogenase (NAD+): Aldh (131879670), 131881446, 131882968.
- Farnesoic acid => Methyl farnesoate. Farnesoic acid + S-Adenosyl-L-methionine <=> Methyl farnesoate + S-Adenosyl-L-homocysteine (R08147, EC 2.1.1.325). Catalysed by juvenile hormone-III synthase: jhamt (131887674).
- Juvenile hormone III acid => Juvenile hormone III. Juvenile hormone III acid + S-Adenosyl-L-methionine <=> Juvenile hormone III + S-Adenosyl-L-homocysteine (R08151, EC 2.1.1.325). Catalysed by juvenile hormone-III synthase: jhamt.
- Juvenile hormone III => Juvenile hormone III acid. Juvenile hormone III + H2O <=> Juvenile hormone III acid + Methanol (R08149, EC 3.1.1.59). Catalysed by juvenile-hormone esterase: 131880174.
- (10S)-Juvenile hormone III diol => (10S)-Juvenile hormone III acid diol. (10S)-Juvenile hormone III diol + H2O <=> (10S)-Juvenile hormone III acid diol + Methanol (R08150, EC 3.1.1.59). Catalysed by juvenile-hormone esterase: 131880174.
- Cholesterol => 7-Dehydrocholesterol. Cholesterol + Oxygen + NADH + H+ <=> 7-Dehydrocholesterol + NAD+ + 2 H2O (R11007, EC 1.14.19.21). Catalysed by cholesterol 7-desaturase: nvd (131888659).
- 7-Dehydrocholesterol <=> 14alpha-Hydroxy-5beta-cholest-7-ene-3,6-dione (R08132). Catalysed by cytochrome P450 family 307 subfamily A: 131881415.
- 2,22-Dideoxy-3-dehydroecdysone => 3-Dehydro-2-deoxyecdysone. 2,22-Dideoxy-3-dehydroecdysone + Oxygen + 2 Reduced adrenal ferredoxin + 2 H+ <=> 3-Dehydro-2-deoxyecdysone + 2 Oxidized adrenal ferredoxin + H2O (R08138, EC 1.14.15.44). Catalysed by 3-dehydro-2,22-dideoxyecdysone 22-hydroxylase: 131893440.
- 3-Dehydro-2-deoxyecdysone <=> 3-Dehydroecdysone (R08139, EC 1.14.-.-). Catalysed by ecdysteroid 2-hydroxylase: 131877098.
- Cholesterol => 7-Dehydrocholesterol. Cholesterol + Oxygen + NADPH + H+ <=> 7-Dehydrocholesterol + NADP+ + 2 H2O (R11008, EC 1.14.19.21). Catalysed by cholesterol 7-desaturase: nvd.
